Cell wall organisation > hemicellulose > xylan > modification and degradation > glucuronoxylan 4-O-methyltransferase
Erigeron canadensis, MapMan bin assignment (PLAZA 5.0)

Identifier: 21.2.2.2.3
Parent bin: Cell wall organisation > hemicellulose > xylan > modification and degradation

Genes assigned to this bin (1):
- ECA240G2863
